A KEGG organism pathway
Organism: Drosophila ananassae (Eukaryotes > Animals > Insects > Diptera)
The steps and any description are KEGG's general ones. This genome's genes are matched to them by orthology.

Reaction sequence 1 (genes listed for only part of it)
1) D-Glucose 1-phosphate => UDP-glucose. UTP + D-Glucose 1-phosphate <=> Diphosphate + UDP-glucose (R00289, EC 2.7.7.9). Catalysed by UTP--glucose-1-phosphate uridylyltransferase: UGP (6506383).
2) UDP-glucose => UDP-glucuronate. UDP-glucose + H2O + 2 NAD+ <=> UDP-glucuronate + 2 NADH + 2 H+ (R00286, EC 1.1.1.22). Catalysed by UDPglucose 6-dehydrogenase: sgl (6493749).
3) UDP-glucuronate <=> beta-D-Glucuronoside. UDP-glucuronate + ROH <=> UDP + beta-D-Glucuronoside (R01383, EC 2.4.1.17). Catalysed by glucuronosyltransferase: Ugt316A1 (6493653), 6494972, 6494973, 6494974, Ugt301D1 (6497872), 6498178, 6498228.
4) beta-D-Glucuronoside => D-Glucuronate. H2O + beta-D-Glucuronoside <=> D-Glucuronate + Alcohol (R01478, EC 3.2.1.31). Catalysed by beta-glucuronidase: 6494356.
5) D-Glucuronate <=> L-Gulonate. L-Gulonate + NADP+ <=> D-Glucuronate + NADPH + H+ (R01481, EC 1.1.1.2). Catalysed by alcohol dehydrogenase (NADP+): 6499665.
6) L-Gulonate <=> L-Gulono-1,4-lactone. Reaction R02933. No gene is listed for this step.
7) L-Gulono-1,4-lactone => Ascorbate. Reaction R03184 then R00647 or R10053. No gene is listed for this step.

Further reactions
- myo-Inositol => D-Glucuronate. myo-Inositol + Oxygen <=> D-Glucuronate + H2O (R01184, EC 1.13.99.1). Catalysed by inositol oxygenase: 6507438.
- UDP-glucuronate => D-Glucuronate. UDP-glucuronate + H2O <=> UDP + D-Glucuronate (R08615, EC 2.4.1.17). Catalysed by glucuronosyltransferase: Ugt316A1, 6494972, 6494973, 6494974, Ugt301D1, 6498178, 6498228.
- D-Glucuronolactone <=> D-Glucarate. D-Glucuronolactone + NAD+ + 2 H2O <=> D-Glucarate + NADH + H+ (R02957, EC 1.2.1.3). Catalysed by aldehyde dehydrogenase (NAD+): Aldh (6505382), 6505615; aldehyde dehydrogenase family 7 member A1: Aldh7A1 (6493640).
- 2,5-Dioxopentanoate <=> 2-Oxoglutarate. 2,5-Dioxopentanoate + NADP+ + H2O <=> 2-Oxoglutarate + NADPH + H+ (R00264, EC 1.2.1.3). Catalysed by aldehyde dehydrogenase (NAD+): Aldh, 6505615.

Name of this pathway: Ascorbate and aldarate metabolism - Drosophila ananassae
KEGG pathway dan00053
Class: Metabolism > Carbohydrate metabolism
